Cbs
Organism: Mus musculus (translated from human by orthology)
Identifier: Q91WT9
Protein name: Cystathionine beta-synthase

Regulation collected from pathway and interaction resources:
1. Prkg1 (cGMP-dependent protein kinase 1) acts on Cbs [PhosphoSite, iPTMnet; PMID 26368121, 27509878]
2. Myc (Myc proto-oncogene protein) activates Cbs [SPIKE; PMID 17093053]
3. Sp1 activates Cbs [SPIKE; PMID 14670973]
4. Sp1 induces transcription of Cbs [ExTRI, SIGNOR, TRRUST, DoRothEA confidence D; PMID 11415440, 12427542, 14670973, 20392694]
5. Sp3 (Transcription factor Sp3) induces transcription of Cbs [ExTRI, SIGNOR, TRRUST, DoRothEA confidence D; PMID 11415440, 12427542]
6. Myc (Myc proto-oncogene protein) induces transcription of Cbs [DoRothEA-A, HOCOMOCO, HTRI, HTRIdb, RegNetwork, TRED, DoRothEA confidence A; PMID 12695333]
7. Nfya (Nuclear transcription factor Y subunit alpha) induces transcription of Cbs [ExTRI, SIGNOR, TRRUST, DoRothEA confidence D; PMID 12427542]
8. Usf1 (Upstream stimulatory factor 1) induces transcription of Cbs [SIGNOR; PMID 12427542]
9. Transcription factors without a cited paper, each regulates transcription of Cbs: E2f1 [PAZAR, RegNetwork, TRED, DoRothEA confidence A]
10. Binding partners, no direction known: Cbs [BioGRID, HINT, HPRD, IntAct, Lit-BM-17; PMID 11173483, 11483494, 12173932, 24043838, 25197074, 25336647, 25502805, 28421128, 35864237, 37949228, 38575566, 16189514, 19447967, 21900206, 25416956, 31515488]; Fxr2 [HPRD, IntAct, SPIKE; PMID 16189514, 21653829, 31515488, 16713569]; Hid1 [HPRD, SPIKE; PMID 16189514]; Pias2 [HINT, HuRI; PMID 35914814]; Ube2i [HINT, Lit-BM-17; PMID 17087506, 35914814]; Vta1 [HPRD, SPIKE; PMID 16189514]; Zmym5 [HINT, HuRI; PMID 35914814]